Target: C10orf95
Organism: Homo sapiens
Evidence: text mining, prediction, high-throughput screens or automatic expansion of pathway diagrams; not curated as such by hand
Identifier: Q9H7T3
Protein name: Uncharacterized protein C10orf95

Text-mined or predicted regulation:
- Transcription factors without a cited paper, each regulates transcription of C10orf95: CEBPA, E2F1, E2F4, ETS1, FOS, HNF4A, MITF, PRDM14, SPI1, STAT1, TFAP2C [PAZAR, DoRothEA confidence D]

Intercellular roles and location: intracellular